# Cell cycle organisation > DNA replication > elongation > DNA-tracking platform > PCNA sliding clamp loader complex > component RFC2

Organism: Schrenkiella parvula
Source: MapMan bin assignment (PLAZA 5.0)

Genes assigned to this bin (1):
- Sp2g01430

Identifier: 13.2.3.4.2.2
Parent bin: Cell cycle organisation > DNA replication > elongation > DNA-tracking platform > PCNA sliding clamp loader complex
